Pathway: Oxidative phosphorylation - Nostoc sp. CENA543
KEGG pathway noe00190
Organism: Nostoc sp. CENA543 (Prokaryotes > Bacteria > Cyanobacteriota > Nostoc)
Projected from a reference pathway through KEGG orthologs, so not all of it need apply to this organism.
Class: Metabolism > Energy metabolism

Reactions
* Succinate + Quinone => Fumarate + Hydroquinone. Quinone + Succinate <=> Hydroquinone + Fumarate (R02164, EC 1.3.5.1). Catalysed by succinate dehydrogenase flavoprotein subunit: CLI64_25605; succinate dehydrogenase iron-sulfur subunit: CLI64_16165; succinate dehydrogenase cytochrome b subunit: CLI64_25900.
* Ubiquinone + NADH + H+ => Ubiquinol + NAD+. Ubiquinone + NADH + H+ + 4 H+ <=> Ubiquinol + NAD+ + 4 H+ (R11945, EC 7.1.1.2). Catalysed by NAD(P)H-quinone oxidoreductase subunit 1: CLI64_28320; NAD(P)H-quinone oxidoreductase subunit 2: CLI64_15955; NAD(P)H-quinone oxidoreductase subunit 3: CLI64_04290; NAD(P)H-quinone oxidoreductase subunit 4: CLI64_00240, CLI64_03040, CLI64_04245, CLI64_05595, CLI64_23260; NAD(P)H-quinone oxidoreductase subunit 4L: CLI64_28335; NAD(P)H-quinone oxidoreductase subunit 5: CLI64_03035, CLI64_04260, CLI64_23265; NAD(P)H-quinone oxidoreductase subunit 6: CLI64_28330; NAD(P)H-quinone oxidoreductase subunit H: CLI64_02765; NAD(P)H-quinone oxidoreductase subunit I: CLI64_13550, CLI64_28325; NAD(P)H-quinone oxidoreductase subunit J: CLI64_04280; NAD(P)H-quinone oxidoreductase subunit K: CLI64_04285, CLI64_25445; NAD(P)H-quinone oxidoreductase subunit L: CLI64_16525; NAD(P)H-quinone oxidoreductase subunit M: CLI64_07095; NAD(P)H-quinone oxidoreductase subunit N: CLI64_29105; bidirectional [NiFe] hydrogenase diaphorase subunit: CLI64_10605; bidirectional [NiFe] hydrogenase diaphorase subunit: CLI64_10600; bidirectional [NiFe] hydrogenase diaphorase subunit: CLI64_10595.

Other genes on the map
* CLI64_01235: F0F1 ATP synthase subunit A [K02108]
* atpE (CLI64_01240): ATP synthase subunit C [K02110]
* CLI64_01245: F0F1 ATP synthase subunit B' [K02109]
* atpF (CLI64_01250): ATP synthase F0 subunit B [K02109]
* CLI64_01255: F0F1 ATP synthase subunit delta [K02113]
* atpA (CLI64_01260): F0F1 ATP synthase subunit alpha [K02111; EC 7.1.2.2, 7.2.2.1]
* CLI64_01265: F0F1 ATP synthase subunit gamma [K02115]
* CLI64_01510: F0F1 ATP synthase subunit epsilon [K02114]
* atpD (CLI64_01515): F0F1 ATP synthase subunit beta [K02112; EC 7.1.2.2, 7.2.2.1]
* ppk1 (CLI64_02290): polyphosphate kinase 1 [K00937; EC 2.7.4.1]
* CLI64_06415: FAD-dependent oxidoreductase [K03885; EC 1.6.5.9]
* CLI64_10890: FAD-dependent oxidoreductase [K03885; EC 1.6.5.9]
* CLI64_10895: FAD-dependent oxidoreductase [K03885; EC 1.6.5.9]
* CLI64_16115: heme-copper oxidase subunit III [K02276; EC 7.1.1.9]
* ctaD (CLI64_16125): cytochrome c oxidase subunit I [K02274; EC 7.1.1.9]
* CLI64_16130: cytochrome C oxidase subunit II [K02275; EC 7.1.1.9]
* CLI64_16135: heme A synthase [K02259; EC 1.17.99.9]
* CLI64_16145: protoheme IX farnesyltransferase [K02257; EC 2.5.1.141]
* CLI64_19430: cytochrome C oxidase subunit II [K02275; EC 7.1.1.9]
* ctaD (CLI64_19435): cytochrome c oxidase subunit I [K02274; EC 7.1.1.9]
* CLI64_19440: heme-copper oxidase subunit III [K02276; EC 7.1.1.9]
* CLI64_19975: inorganic pyrophosphatase [K01507; EC 3.6.1.1]
* cydB (CLI64_21035): cytochrome d ubiquinol oxidase subunit II [K00426; EC 7.1.1.7]
* CLI64_21040: cytochrome ubiquinol oxidase subunit I [K00425; EC 7.1.1.7]
* CLI64_25275: cytochrome C oxidase subunit II [K02275; EC 7.1.1.9]
* ctaD (CLI64_25280): cytochrome c oxidase subunit I [K02274; EC 7.1.1.9]
* CLI64_25285: heme-copper oxidase subunit III [K02276; EC 7.1.1.9]
* CLI64_28560: heme-copper oxidase subunit III [K02276; EC 7.1.1.9]
* CLI64_28565: cytochrome c oxidase subunit I [K02274; EC 7.1.1.9]
* CLI64_28570: cytochrome C oxidase subunit II [K02275; EC 7.1.1.9]

Compounds on the reference map, across all species
H2O; ATP; NAD+; NADH; Oxygen; ADP; Orthophosphate; Diphosphate; Succinate; H+; Fumarate; Triphosphate

Modules complete in this genome
* NAD(P)H:quinone oxidoreductase, chloroplasts and cyanobacteria (M00145)
* Cytochrome c oxidase, prokaryotes (M00155)
* F-type ATPase, prokaryotes and chloroplasts (M00157)
